Naphthalene degradation - Aneurinibacillus sp. XH2
KEGG pathway anx00626
Organism: Aneurinibacillus sp. XH2 (Prokaryotes > Bacteria > Bacilli > Aneurinibacillus)
Derived from the reference map by orthology, which does not show that the pathway is active here.
Class: Metabolism > Xenobiotics biodegradation and metabolism

[Reactions]
* 1-Hydroxymethylnaphthalene => 1-Naphthaldehyde. 1-Hydroxymethylnaphthalene + NAD+ <=> 1-Naphthaldehyde + NADH + H+ (R06917, EC 1.1.1.1). Catalysed by alcohol dehydrogenase: ACH33_10715.
* (2-Naphthyl)methanol => 2-Naphthaldehyde. (2-Naphthyl)methanol + NAD+ <=> 2-Naphthaldehyde + NADH + H+ (R06927, EC 1.1.1.1). Catalysed by alcohol dehydrogenase: ACH33_10715.
